Poly(ribitol phosphate) teichoic acid biosynthesis in Lederbergia galactosidilytica

Class: Cell wall biogenesis. Proteins placed by automatic annotation (unreviewed entries).

Member: D-ribitol-5-phosphate cytidylyltransferase (EC 2.7.7.40). Genes: tarI (ABB05_21065, A0A0Q9XKR0)
  D-ribitol 5-phosphate + CTP + H(+) = CDP-L-ribitol + diphosphate [RHEA:12456]
Member: ribitol-5-phosphate 2-dehydrogenase (NADP(+)) (EC 1.1.1.405). Genes: tarJ (ABB05_21070, A0A0Q9XKE0)
  D-ribitol 5-phosphate + NADP(+) = D-ribulose 5-phosphate + NADPH + H(+) [RHEA:19921]
